Biotin biosynthesis in Catellatospora methionotrophica

Class: Cofactor biosynthesis. Proteins placed by automatic annotation (unreviewed entries).

Sub-pathway: 7,8-diaminononanoate from 8-amino-7-oxononanoate (SAM route)
Step 1 of 1: adenosylmethionine--8-amino-7-oxononanoate transaminase (EC 2.6.1.62). Genes: bioA (Cme02nite_57130, A0A8J3PJF8)
  (8S)-8-amino-7-oxononanoate + S-adenosyl-L-methionine = S-adenosyl-4-methylsulfanyl-2-oxobutanoate + (7R,8S)-7,8-diammoniononanoate [RHEA:16861]

Sub-pathway: biotin from 7,8-diaminononanoate
Step 1 of 2: dethiobiotin synthase (EC 6.3.3.3). Genes: bioD (Cme02nite_45640, A0A8J3PGE8)
  (7R,8S)-7,8-diammoniononanoate + CO2 + ATP = (4R,5S)-dethiobiotin + ADP + phosphate + 3 H(+) [RHEA:15805]
Step 2 of 2: biotin synthase (EC 2.8.1.6). Genes: bioB (Cme02nite_45620, A0A8J3LNY9)
  (4R,5S)-dethiobiotin + (sulfur carrier)-SH + 2 reduced [2Fe-2S]-[ferredoxin] + 2 S-adenosyl-L-methionine = (sulfur carrier)-H + biotin + 2 5'-deoxyadenosine + 2 L-methionine + 2 oxidized [2Fe-2S]-[ferredoxin] [RHEA:22060]
